Organism: Magnolia biondii
Source: MapMan bin assignment (PLAZA 5.0)

Genes assigned to this bin (7):
MBI03_g34699_MAGBIO, MBI13_g29647_MAGBIO, MBI03_g29112_MAGBIO, MBI13_g29648_MAGBIO, MBI19_g17428_MAGBIO, MBI13_g42369_MAGBIO, MBI03_g41975_MAGBIO

MapMan bin: Multi-process regulation > calcium-dependent signalling > SnRK2-interacting calcium sensor activities > SRC1-clade calcium sensor
Identifier: 27.7.3.3
Parent bin: Multi-process regulation > calcium-dependent signalling > SnRK2-interacting calcium sensor activities
